Organism: Triticum turgidum
Source: MapMan bin assignment (PLAZA 5.0)

Genes assigned to this bin (2):
- TRITD7Av1G039520
- TRITD7Bv1G013060

MapMan bin: Carbohydrate metabolism > starch metabolism > degradation > hydrolysis and phosphorolysis > starch-debranching activities > pullulanase (PU1)
Identifier: 3.2.3.3.2.2
Parent bin: Carbohydrate metabolism > starch metabolism > degradation > hydrolysis and phosphorolysis > starch-debranching activities
